DNA replication - Photobacterium piscicola
KEGG pathway ppil03030
Organism: Photobacterium piscicola (Prokaryotes > Bacteria > other Gammaproteobacteria > Photobacterium)
Genes are placed on KEGG's reference pathway by orthology. The organism may not use every step.
Only part of this genome's gene assignments is listed here.
Class: Genetic Information Processing > Replication and repair

A complex network of interacting proteins and enzymes is required for DNA replication. Generally, DNA replication follows a multistep enzymatic pathway. At the DNA replication fork, a DNA helicase (DnaB or MCM complex) precedes the DNA synthetic machinery and unwinds the duplex parental DNA in cooperation with the SSB or RPA. On the leading strand, replication occurs continuously in a 5 to 3 direction, whereas on the lagging strand, DNA replication occurs discontinuously by synthesis and joining of short Okazaki fragments. In prokaryotes, the leading strand replication apparatus consists of a DNA polymerase (pol III core), a sliding clamp (beta), and a clamp loader (gamma delta complex). The DNA primase (DnaG) is needed to form RNA primers. Normally, during replication of the lagging-strand DNA template, an RNA primer is removed either by an RNase H or by the 5 to 3 exonuclease activity of DNA pol I, and the DNA ligase joins the Okazaki fragments. In eukaryotes, three DNA polymerases (alpha, delta, and epsilon) have been identified. DNA primase forms a permanent complex with DNA polymerase alpha. PCNA and RFC function as a clamp and a clamp loader. FEN 1 and RNase H1 remove the RNA from the Okazaki fragments and DNA ligase I joins the DNA.

Genes:
- ligA (ACJZU6_12465): DNA ligase (NAD+) [K01972; EC 6.5.1.2]
- dnaG (ACJZU6_14325): DNA primase [K02316; EC 2.7.7.101]
- polA (ACJZU6_01110): DNA polymerase I [K02335; EC 2.7.7.7]
- dnaE (ACJZU6_04845): DNA polymerase III subunit alpha [K02337; EC 2.7.7.7]
- dnaN (ACJZU6_01730): DNA polymerase III subunit beta [K02338; EC 2.7.7.7]
- holB (ACJZU6_06815): DNA polymerase III subunit delta' [K02341; EC 2.7.7.7]
- ACJZU6_19745: PolC-type DNA polymerase III [K02342; EC 2.7.7.7]
- dnaX (ACJZU6_11765): DNA polymerase III subunit gamma/tau [K02343; EC 2.7.7.7]
- ACJZU6_03200: single-stranded DNA-binding protein [K03111]
- rnhB (ACJZU6_04840): ribonuclease HII [K03470; EC 3.1.26.4]
